Fatty acid activation (endoplasmic reticular) in Haemonchus contortus
Subsystem of Haecon_GEMv0.1 (haecon-GEM), a genome-scale metabolic model of Haemonchus contortus. It holds 55 reactions and 3 genes.

1. MAR02942, EC 6.2.1.3
   ATP + CoA + lauric acid -> AMP + lauroyl-CoA + PPi  (endoplasmic reticulum)
   Genes: V3C99_002871 or V3C99_019229

2. MAR02943, EC 6.2.1.3
   ATP + CoA + tridecylic acid -> AMP + PPi + tridecanoyl-CoA  (endoplasmic reticulum)
   Genes: V3C99_002871 or V3C99_019229

3. MAR02944, EC 6.2.1.3
   ATP + CoA + myristic acid -> AMP + myristoyl-CoA + PPi  (endoplasmic reticulum)
   Genes: V3C99_002871 or V3C99_019229

4. MAR02945, EC 6.2.1.3
   ATP + CoA + physeteric acid -> 5-tetradecenoyl-CoA + AMP + PPi  (endoplasmic reticulum)
   Genes: V3C99_002871 or V3C99_019229

5. MAR02946, EC 6.2.1.3
   (9E)-tetradecenoic acid + ATP + CoA -> (9E)-tetradecenoyl-CoA + AMP + PPi  (endoplasmic reticulum)
   Genes: V3C99_002871 or V3C99_019229

6. MAR02947, EC 6.2.1.3
   (7Z)-tetradecenoic acid + ATP + CoA -> (7Z)-tetradecenoyl-CoA + AMP + PPi  (endoplasmic reticulum)
   Genes: V3C99_002871 or V3C99_019229

7. MAR02948, EC 6.2.1.3
   ATP + CoA + pentadecylic acid -> AMP + pentadecanoyl-CoA + PPi  (endoplasmic reticulum)
   Genes: V3C99_002871 or V3C99_019229

8. Palmitate:CoA ligase (AMP-forming) (MAR02949), EC 6.2.1.3
   ATP + CoA + palmitate -> AMP + palmitoyl-CoA + PPi  (endoplasmic reticulum)
   Genes: V3C99_002871 or V3C99_019229
   Evidence: PMID 8584017, 10548543, 17379924, 17681178

9. MAR02951, EC 6.2.1.3
   7-palmitoleic acid + ATP + CoA -> 7-hexadecenoyl-CoA + AMP + PPi  (endoplasmic reticulum)
   Genes: V3C99_002871 or V3C99_019229

10. MAR02952, EC 6.2.1.3
   ATP + CoA + palmitolate -> AMP + palmitoleoyl-CoA + PPi  (endoplasmic reticulum)
   Genes: V3C99_002871 or V3C99_019229
   Evidence: PMID 8584017, 9784915, 10479480

11. MAR02954, EC 6.2.1.3
   ATP + CoA + margaric acid -> AMP + heptadecanoyl-CoA + PPi  (endoplasmic reticulum)
   Genes: V3C99_002871 or V3C99_019229

12. MAR02955, EC 6.2.1.3
   (10Z)-heptadecenoic acid + ATP + CoA -> (10Z)-heptadecenoyl-CoA + AMP + PPi  (endoplasmic reticulum)
   Genes: V3C99_002871 or V3C99_019229

13. MAR02956, EC 6.2.1.3
   9-heptadecylenic acid + ATP + CoA -> 9-heptadecenoyl-CoA + AMP + PPi  (endoplasmic reticulum)
   Genes: V3C99_002871 or V3C99_019229

14. MAR02957, EC 6.2.1.3
   ATP + CoA + stearate -> AMP + PPi + stearoyl-CoA  (endoplasmic reticulum)
   Genes: V3C99_002871 or V3C99_017659 or V3C99_019229
   Evidence: PMID 8584017

15. MAR02959, EC 6.2.1.3
   ATP + CoA + oleate -> AMP + oleoyl-CoA + PPi  (endoplasmic reticulum)
   Genes: V3C99_002871 or V3C99_019229
   Evidence: PMID 8584017

16. MAR02961, EC 6.2.1.3
   ATP + CoA + elaidate -> (9E)-octadecenoyl-CoA + AMP + PPi  (endoplasmic reticulum)
   Genes: V3C99_002871 or V3C99_019229

17. MAR02962, EC 6.2.1.3
   (13Z)-octadecenoic acid + ATP + CoA -> (13Z)-octadecenoyl-CoA + AMP + PPi  (endoplasmic reticulum)
   Genes: V3C99_002871 or V3C99_019229

18. MAR02963, EC 6.2.1.3
   ATP + cis-vaccenic acid + CoA -> AMP + cis-vaccenoyl-CoA + PPi  (endoplasmic reticulum)
   Genes: V3C99_002871 or V3C99_019229

19. MAR02964, EC 6.2.1.3
   (6Z,9Z)-octadecadienoic acid + ATP + CoA -> (6Z,9Z)-octadecadienoyl-CoA + AMP + PPi  (endoplasmic reticulum)
   Genes: V3C99_002871 or V3C99_019229

20. MAR02965, EC 6.2.1.3
   ATP + CoA + nonadecylic acid -> AMP + nonadecanoyl-CoA + PPi  (endoplasmic reticulum)
   Genes: V3C99_002871 or V3C99_019229

21. MAR02966, EC 6.2.1.3
   ATP + CoA + eicosanoate -> AMP + eicosanoyl-CoA + PPi  (endoplasmic reticulum)
   Genes: V3C99_002871 or V3C99_019229

22. MAR02967, EC 6.2.1.3
   ATP + cis-gondoic acid + CoA -> (11Z)-eicosenoyl-CoA + AMP + PPi  (endoplasmic reticulum)
   Genes: V3C99_002871 or V3C99_019229

23. MAR02968, EC 6.2.1.3
   (13Z)-eicosenoic acid + ATP + CoA -> (13Z)-eicosenoyl-CoA + AMP + PPi  (endoplasmic reticulum)
   Genes: V3C99_002871 or V3C99_019229

24. MAR02969, EC 6.2.1.3
   9-eicosenoic acid + ATP + CoA -> 9-eicosenoyl-CoA + AMP + PPi  (endoplasmic reticulum)
   Genes: V3C99_002871 or V3C99_019229

25. MAR02970, EC 6.2.1.3
   8,11-eicosadienoic acid + ATP + CoA -> (8Z,11Z)-eicosadienoyl-CoA + AMP + PPi  (endoplasmic reticulum)
   Genes: V3C99_002871 or V3C99_019229

26. MAR02971, EC 6.2.1.3
   ATP + CoA + mead acid -> (5Z,8Z,11Z)-eicosatrienoyl-CoA + AMP + PPi  (endoplasmic reticulum)
   Genes: V3C99_002871 or V3C99_019229

27. MAR02972, EC 6.2.1.3
   ATP + CoA + heneicosanoic acid -> AMP + heneicosanoyl-CoA + PPi  (endoplasmic reticulum)
   Genes: V3C99_002871 or V3C99_019229

28. MAR02973, EC 6.2.1.3
   ATP + behenic acid + CoA -> AMP + docosanoyl-CoA + PPi  (endoplasmic reticulum)
   Genes: V3C99_002871 or V3C99_019229

29. MAR02974, EC 6.2.1.3
   ATP + cis-erucic acid + CoA -> (13Z)-docosenoyl-CoA + AMP + PPi  (endoplasmic reticulum)
   Genes: V3C99_002871 or V3C99_019229

30. MAR02975, EC 6.2.1.3
   ATP + cis-cetoleic acid + CoA -> (11Z)-docosenoyl-CoA + AMP + PPi  (endoplasmic reticulum)
   Genes: V3C99_002871 or V3C99_019229

31. MAR02976, EC 6.2.1.3
   ATP + CoA + tricosanoic acid -> AMP + PPi + tricosanoyl-CoA  (endoplasmic reticulum)
   Genes: V3C99_002871 or V3C99_019229

32. MAR02977, EC 6.2.1.3
   ATP + CoA + lignocerate -> AMP + PPi + tetracosanoyl-CoA  (endoplasmic reticulum)
   Genes: V3C99_002871 or V3C99_019229

33. MAR02978, EC 6.2.1.3
   ATP + CoA + nervonic acid -> (15Z)-tetracosenoyl-CoA + AMP + PPi  (endoplasmic reticulum)
   Genes: V3C99_002871 or V3C99_019229

34. MAR02979, EC 6.2.1.3
   ATP + cerotic acid + CoA -> AMP + hexacosanoyl-CoA + PPi  (endoplasmic reticulum)
   Genes: V3C99_002871 or V3C99_019229

35. MAR02980, EC 6.2.1.3
   ATP + CoA + ximenic acid -> AMP + hexacosenoyl-CoA + PPi  (endoplasmic reticulum)
   Genes: V3C99_002871 or V3C99_019229

36. MAR02981, EC 6.2.1.3
   ATP + CoA + linolenate -> AMP + linolenoyl-CoA + PPi  (endoplasmic reticulum)
   Genes: V3C99_002871 or V3C99_019229

37. MAR02982, EC 6.2.1.3
   ATP + CoA + stearidonic acid -> (6Z,9Z,12Z,15Z)-octadecatetraenoyl-CoA + AMP + PPi  (endoplasmic reticulum)
   Genes: V3C99_002871 or V3C99_019229

38. MAR02983, EC 6.2.1.3
   ATP + CoA + omega-3-arachidonic acid -> (8Z,11Z,14Z,17Z)-eicosatetraenoyl-CoA + AMP + PPi  (endoplasmic reticulum)
   Genes: V3C99_002871 or V3C99_019229

39. MAR02984, EC 6.2.1.3
   ATP + CoA + EPA -> (5Z,8Z,11Z,14Z,17Z)-eicosapentaenoyl-CoA + AMP + PPi  (endoplasmic reticulum)
   Genes: V3C99_002871 or V3C99_019229
   Evidence: PMID 10479480, 9784915

40. MAR02985, EC 6.2.1.3
   ATP + CoA + DPA -> (7Z,10Z,13Z,16Z,19Z)-docosapentaenoyl-CoA + AMP + PPi  (endoplasmic reticulum)
   Genes: V3C99_002871 or V3C99_019229

41. MAR02986, EC 6.2.1.3
   (9Z,12Z,15Z,18Z,21Z)-TPA + ATP + CoA -> (9Z,12Z,15Z,18Z,21Z)-tetracosapentaenoyl-CoA + AMP + PPi  (endoplasmic reticulum)
   Genes: V3C99_002871 or V3C99_019229

42. MAR02987, EC 6.2.1.3
   (6Z,9Z,12Z,15Z,18Z,21Z)-THA + ATP + CoA -> (6Z,9Z,12Z,15Z,18Z,21Z)-tetracosahexaenoyl-CoA + AMP + PPi  (endoplasmic reticulum)
   Genes: V3C99_002871 or V3C99_019229
   Evidence: PMID 9784915

43. MAR02988, EC 6.2.1.3
   ATP + CoA + DHA -> (4Z,7Z,10Z,13Z,16Z,19Z)-docosahexaenoyl-CoA + AMP + PPi  (endoplasmic reticulum)
   Genes: V3C99_002871 or V3C99_019229

44. MAR02989, EC 6.2.1.3
   (11Z,14Z,17Z)-eicosatrienoic acid + ATP + CoA -> (11Z,14Z,17Z)-eicosatrienoyl-CoA + AMP + PPi  (endoplasmic reticulum)
   Genes: V3C99_002871 or V3C99_019229

45. MAR02990, EC 6.2.1.3
   13,16,19-docosatrienoic acid + ATP + CoA -> 13,16,19-docosatrienoyl-CoA + AMP + PPi  (endoplasmic reticulum)
   Genes: V3C99_002871 or V3C99_019229

46. MAR02991, EC 6.2.1.3
   ATP + CoA + linoleate -> AMP + linoleoyl-CoA + PPi  (endoplasmic reticulum)
   Genes: V3C99_002871 or V3C99_019229
   Evidence: PMID 8584017

47. MAR02992, EC 6.2.1.3
   ATP + CoA + gamma-linolenate -> AMP + gamma-linolenoyl-CoA + PPi  (endoplasmic reticulum)
   Genes: V3C99_002871 or V3C99_019229
   Evidence: PMID 8584017

48. MAR02994, EC 6.2.1.3
   ATP + CoA + dihomo-gamma-linolenate -> AMP + dihomo-gamma-linolenoyl-CoA + PPi  (endoplasmic reticulum)
   Genes: V3C99_002871 or V3C99_019229

49. Arachidonate:CoA ligase (AMP-forming) (MAR02996), EC 6.2.1.3
   arachidonate + ATP + CoA -> AMP + arachidonyl-CoA + PPi  (endoplasmic reticulum)
   Genes: V3C99_002871 or V3C99_019229
   Evidence: PMID 8584017, 12525535, 11889465

50. MAR02998, EC 6.2.1.3
   adrenic acid + ATP + CoA -> (7Z,10Z,13Z,16Z)-docosatetraenoyl-CoA + AMP + PPi  (endoplasmic reticulum)
   Genes: V3C99_002871 or V3C99_019229

51. MAR02999, EC 6.2.1.3
   (9Z,12Z,15Z,18Z)-TTA + ATP + CoA -> (9Z,12Z,15Z,18Z)-tetracosatetraenoyl-CoA + AMP + PPi  (endoplasmic reticulum)
   Genes: V3C99_002871 or V3C99_019229

52. MAR03000, EC 6.2.1.3
   (6Z,9Z,12Z,15Z,18Z)-TPA + ATP + CoA -> (6Z,9Z,12Z,15Z,18Z)-tetracosapentaenoyl-CoA + AMP + PPi  (endoplasmic reticulum)
   Genes: V3C99_002871 or V3C99_019229
   Evidence: PMID 10479480, 9784915

53. MAR03001, EC 6.2.1.3
   (4Z,7Z,10Z,13Z,16Z)-DPA + ATP + CoA -> (4Z,7Z,10Z,13Z,16Z)-docosapentaenoyl-CoA + AMP + PPi  (endoplasmic reticulum)
   Genes: V3C99_002871 or V3C99_019229

54. MAR03002, EC 6.2.1.3
   (11Z,14Z)-eicosadienoic acid + ATP + CoA -> (11Z,14Z)-eicosadienoyl-CoA + AMP + PPi  (endoplasmic reticulum)
   Genes: V3C99_002871 or V3C99_019229

55. MAR03003, EC 6.2.1.3
   (13Z,16Z)-docosadienoic acid + ATP + CoA -> (13Z,16Z)-docosadienoyl-CoA + AMP + PPi  (endoplasmic reticulum)
   Genes: V3C99_002871 or V3C99_019229

Genes: V3C99_002871, V3C99_019229, V3C99_017659